EMBL GEMs Chelonobacter oris 1662: Fructose and mannose metabolism
Organism: Chelonobacter oris 1662
3 reactions and 2 genes.
The model file names no subsystems; reactions are grouped by the subsystem or pathway that their identifiers have in BiGG, VMH, KEGG or MetaCyc, so a group may be only a fragment of its pathway.

1. D Fructose 1 phosphate D glyceraldehyde 3 phosphate lyase (FBA2), EC 4.1.2.13
   D-Fructose 1-phosphate <=> Dihydroxyacetone phosphate + D-Glyceraldehyde  (cytosol)
   Genes: WP_034618194.1

2. L-rhamnose transport via proton symport (RMNt)
   H+ [extracellular space] + L-Rhamnose [extracellular space] => H+ [cytosol] + L-Rhamnose [cytosol]
   Genes: WP_034615909.1

3. D sorbitol dehydrogenase  D fructose producing (SBTD_D2), EC 1.1.1.15
   NAD+ + D-Sorbitol => D-Fructose + H+ + NADH  (cytosol)

Genes: WP_034618194.1, WP_034615909.1